Path2Models BMID000000140487: Pantothenate and CoA biosynthesis
Organism: Chlamydomonas reinhardtii
21 reactions and 18 genes.
The model assigns no subsystems; reactions are grouped by the KEGG pathway of their KEGG reaction, so a group may be only a fragment of its pathway. Arrows are two-way because the pipeline did not curate directions.

1. 5,6-Dihydrouracil:NADP+ oxidoreductase (MNXR1810_i), EC 1.3.1.1, 1.3.1.2
   H(+) + uracil + NADPH <=> NADP(+) + 5,6-dihydrouracil  (intracellular)
   Genes: CHLRE_13g578750v5

2. 5,6-Dihydrouracil amidohydrolase (MNXR1580_i), EC 3.5.2.2
   H2O + 5,6-dihydrouracil <=> H(+) + N-carbamoyl-beta-alaninate  (intracellular)
   Genes: CHLRE_02g097000v5

3. N-Carbamoyl-beta-alanine amidohydrolase (MNXR5290_i), EC 3.5.1.6
   2 H(+) + H2O + N-carbamoyl-beta-alaninate <=> CO(2) + beta-alanine zwitterion + NH4(+)  (intracellular)
   Genes: CHLRE_01g022650v5

4. (R)-Pantoate:beta-alanine ligase (AMP-forming) (MNXR4088_i), EC 6.3.2.1
   H(+) + diphosphate(3-) + AMP + (R)-pantothenate <=> beta-alanine zwitterion + ATP + (R)-pantoate  (intracellular)
   Genes: CHLRE_02g090150v5

5. Pantothenate amidohydrolase (MNXR6078_i), EC 3.5.1.22
   H2O + (R)-pantothenate <=> beta-alanine zwitterion + (R)-pantoate  (intracellular)
   Genes: CHLRE_02g090150v5

6. pyruvate:pyruvate acetaldehydetransferase (decarboxylating) (MNXR392_i), EC 2.2.1.6, 4.1.3.18
   H(+) + 2 pyruvate <=> CO(2) + 2-acetyllactate  (intracellular)
   Genes: CHLRE_09g386758v5 or CHLRE_01g055453v5

7. 2,3-Dihydroxy-3-methylbutanoate:NADP+ oxidoreductase (isomerizing) (MNXR3145_i), EC 1.1.1.86
   H(+) + 2-acetyllactate + NADPH <=> NADP(+) + 2,3-dihydroxy-3-methylbutanoate  (intracellular)
   Genes: CHLRE_10g434750v5

8. 2,3-Dihydroxy-3-methylbutanoate hydro-lyase (MNXR1535_i), EC 4.2.1.9
   2,3-dihydroxy-3-methylbutanoate <=> H2O + 3-methyl-2-oxobutanoate  (intracellular)
   Genes: CHLRE_03g206600v5

9. L-Valine:2-oxoglutarate aminotransferase (MNXR32586_i), EC 2.6.1.42, 2.6.1.6
   3-methyl-2-oxobutanoate + L-glutamate <=> L-valine zwitterion + 2-oxoglutarate  (intracellular)
   Genes: CHLRE_05g245900v5 or CHLRE_02g081400v5 or CHLRE_13g576400v5

10. 5,10-Methylenetetrahydrofolate:3-methyl-2-oxobutanoate hydroxymethyltransferase (MNXR3626_i), EC 2.1.2.11
   (6R)-5,10-methylenetetrahydrofolate + H2O + 3-methyl-2-oxobutanoate <=> (6S)-5,6,7,8-tetrahydrofolate + 2-dehydropantoate  (intracellular)
   Genes: CHLRE_12g508550v5

11. N-[(R)-4'-Phosphopantothenoyl]-L-cysteine carboxy-lyase (MNXR4382_i), EC 4.1.1.36
   H(+) + N-[(R)-4-phosphonatopantothenoyl]-L-cysteinate <=> CO(2) + D-pantetheine 4'-phosphate  (intracellular)
   Genes: CHLRE_10g423450v5

12. ATP:pantothenate 4'-phosphotransferase (MNXR5843_i), EC 2.7.1.33, 2.7.1.34
   H(+) + D-pantetheine 4'-phosphate + ADP <=> pantetheine + ATP  (intracellular)
   Genes: CHLRE_13g591400v5

13. ATP:pantetheine-4'-phosphate adenylyltransferase (MNXR4514_i), EC 2.7.7.3
   H(+) + ATP + D-pantetheine 4'-phosphate <=> diphosphate(3-) + 3'-dephospho-CoA(2-)  (intracellular)
   Genes: CHLRE_13g590550v5

14. ATP:dephospho-CoA 3'-phosphotransferase (MNXR1772_i), EC 2.7.1.24
   H(+) + CoA + ADP <=> ATP + 3'-dephospho-CoA(2-)  (intracellular)
   Genes: CHLRE_10g436150v5

15. Dephospho-CoA nucleotidohydrolase (MNXR1773_i), EC 3.6.1.9
   H2O + 3'-dephospho-CoA(2-) <=> 2 H(+) + AMP + D-pantetheine 4'-phosphate  (intracellular)
   Genes: CHLRE_13g590550v5

16. (R)-4'-Phosphopantothenate:L-cysteine ligase (MNXR4401_i), EC 6.3.2.5
   H(+) + diphosphate(3-) + AMP + N-[(R)-4-phosphonatopantothenoyl]-L-cysteinate <=> ATP + (R)-4'-phosphopantothenate + L-cysteine zwitterion  (intracellular)
   Genes: CHLRE_01g048050v5

17. (R)-4'-Phosphopantothenate:L-cysteine ligase (MNXR4400_i), EC 6.3.2.5
   (R)-4'-phosphopantothenate + L-cysteine zwitterion + CTP(3-) <=> H(+) + diphosphate(3-) + CMP + N-[(R)-4-phosphonatopantothenoyl]-L-cysteinate  (intracellular)
   Genes: CHLRE_01g048050v5

18. ATP:pantothenate 4'-phosphotransferase (MNXR15661_i), EC 2.7.1.33
   H(+) + N-[(R)-4-phosphonatopantothenoyl]-L-cysteinate + ADP <=> ATP + N-[(R)-pantothenoyl]-L-cysteinate  (intracellular)
   Genes: CHLRE_13g591400v5

19. ATP:pantothenate 4'-phosphotransferase (MNXR4362_i), EC 2.7.1.33
   H(+) + (R)-4'-phosphopantothenate + ADP <=> ATP + (R)-pantothenate  (intracellular)
   Genes: CHLRE_13g591400v5

20. 5,6-Dihydrouracil:NAD+ oxidoreductase (MNXR5810_i), EC 1.3.1.1
   H(+) + NADH(2-) + uracil <=> 5,6-dihydrouracil + NAD(+)  (intracellular)
   Genes: CHLRE_13g578750v5

21. CoA:apo-[acyl-carrier-protein] pantetheinephosphotransferase (MNXR35618_i), EC 2.7.8.-, 2.7.8.7
   CoA + apo-[acyl-carrier protein] <=> adenosine 3',5'-bisphosphate + holo-[acyl-carrier protein]  (intracellular)
   Genes: CHLRE_07g323750v5